Nicotinate and nicotinamide metabolism - Roseomonas marmotae
KEGG pathway rmt00760
Organism: Roseomonas marmotae (Prokaryotes > Bacteria > Alphaproteobacteria > Roseomonas)
Derived from the reference map by orthology, which does not show that the pathway is active here.
Class: Metabolism > Metabolism of cofactors and vitamins

[NAD biosynthesis, aspartate => quinolinate => NAD (module M00115, partly present)]
(1) L-Aspartate => Iminoaspartate. L-Aspartate + NAD+ <=> Iminoaspartate + NADH + H+ (R07410, EC 1.4.1.21). Catalysed by aspartate dehydrogenase: IAI58_13860, IAI58_15960. Alternatively: L-Aspartate + NADP+ <=> Iminoaspartate + NADPH + H+ (R07407, EC 1.4.1.21). Catalysed by aspartate dehydrogenase: IAI58_13860, IAI58_15960.
(2) Iminoaspartate => Quinolinate. Reaction R04292. No gene is listed for this step.
(3) Quinolinate => Nicotinate D-ribonucleotide. Reaction R03348. No gene is listed for this step.
(4) Nicotinate D-ribonucleotide <=> Deamino-NAD+. ATP + Nicotinate D-ribonucleotide <=> Diphosphate + Deamino-NAD+ (R03005, EC 2.7.7.18). Catalysed by nicotinate-nucleotide adenylyltransferase: IAI58_16290.
(5) Deamino-NAD+ => NAD+. ATP + Deamino-NAD+ + Ammonia <=> AMP + Diphosphate + NAD+ (R00189, EC 6.3.1.5). Catalysed by NAD+ synthase: IAI58_09245. Alternatively: ATP + Deamino-NAD+ + L-Glutamine + H2O <=> AMP + Diphosphate + NAD+ + L-Glutamate (R00257, EC 6.3.5.1). Catalysed by NAD+ synthase (glutamine-hydrolysing): IAI58_21835.

[Nicotinate degradation, nicotinate => fumarate (module M00622, partly present)]
(1) Nicotinate => 6-Hydroxynicotinate. Nicotinate + H2O + 2 Ferricytochrome <=> 6-Hydroxynicotinate + 2 Ferrocytochrome + 2 H+ (R09473, EC 1.17.2.1). Catalysed by nicotinate dehydrogenase subunit A: IAI58_12910, IAI58_18380; nicotinate dehydrogenase subunit B: IAI58_12905.
(2) 6-Hydroxynicotinate => 2,5-Dihydroxypyridine. Reaction R08764. No gene is listed for this step.
(3) 2,5-Dihydroxypyridine => N-Formylmaleamic acid. Reaction R09125. No gene is listed for this step.
(4) N-Formylmaleamic acid => Maleamate. Reaction R09126. No gene is listed for this step.
(5) Maleamate => Maleic acid. Maleic acid + Ammonia <=> Maleamate + H2O (R03540, EC 3.5.1.107). Catalysed by maleamate amidohydrolase: IAI58_12645, IAI58_20215.
(6) Maleic acid <=> Fumarate (R01087, EC 5.2.1.1). Catalysed by maleate isomerase: IAI58_12650.

[Further reactions]
- Succinate semialdehyde => Succinate. Succinate semialdehyde + NAD+ + H2O <=> Succinate + NADH + H+ (R00713, EC 1.2.1.16). Catalysed by succinate-semialdehyde dehydrogenase / glutarate-semialdehyde dehydrogenase: IAI58_11830, IAI58_13780.
- Succinate semialdehyde => Succinate. Succinate semialdehyde + NADP+ + H2O <=> Succinate + NADPH + H+ (R00714, EC 1.2.1.16, 1.2.1.79). Catalysed by succinate-semialdehyde dehydrogenase / glutarate-semialdehyde dehydrogenase: IAI58_11830, IAI58_13780.
- Methylitaconate <=> 2,3-Dimethylmaleate (R03070, EC 5.3.3.6). Catalysed by methylitaconate Delta-isomerase: IAI58_22170.
- Nicotinate D-ribonucleotide <=> Nicotinate. Nicotinate D-ribonucleotide + Diphosphate + ADP + Orthophosphate <=> Nicotinate + 5-Phospho-alpha-D-ribose 1-diphosphate + ATP + H2O + H+ (R01724, EC 6.3.4.21). Catalysed by nicotinate phosphoribosyltransferase: IAI58_09455.
- Nicotinate D-ribonucleotide => Nicotinate D-ribonucleoside. Nicotinate D-ribonucleotide + H2O <=> Nicotinate D-ribonucleoside + Orthophosphate (R03346, EC 3.1.3.5). Catalysed by 5'-nucleotidase / UDP-sugar diphosphatase: IAI58_04235.
- Deamino-NAD+ => Nicotinate D-ribonucleotide. Deamino-NAD+ + H2O <=> AMP + Nicotinate D-ribonucleotide (R03004, EC 3.6.1.22, 3.6.1.9). Catalysed by NAD+ diphosphatase: nudC (IAI58_04260); nucleoside triphosphate diphosphatase: mazG (IAI58_11225).
- Nicotinamide => Nicotinate. Nicotinamide + H2O <=> Nicotinate + Ammonia (R01268, EC 3.5.1.19). Catalysed by nicotinamidase/pyrazinamidase: pncA (IAI58_01330).
- NAD+ => Nicotinamide D-ribonucleotide. NAD+ + H2O <=> AMP + Nicotinamide D-ribonucleotide (R00103, EC 3.6.1.22, 3.6.1.9). Catalysed by NAD+ diphosphatase: nudC; nucleoside triphosphate diphosphatase: mazG.
- Nicotinamide D-ribonucleotide <=> NAD+. ATP + Nicotinamide D-ribonucleotide <=> Diphosphate + NAD+ (R00137, EC 2.7.7.18). Catalysed by nicotinate-nucleotide adenylyltransferase: IAI58_16290.
- NAD+ => NADP+. ATP + NAD+ <=> ADP + NADP+ (R00104, EC 2.7.1.23). Catalysed by NAD+ kinase: IAI58_04895.
- NAD+ <=> NADP+. NADPH + NAD+ + H+ <=> NADP+ + NADH + H+ (R13176, EC 7.1.1.1). Catalysed by proton-translocating NAD(P)+ transhydrogenase subunit alpha: IAI58_01175, IAI58_01180; proton-translocating NAD(P)+ transhydrogenase subunit beta: IAI58_01170.
- Nicotinamide D-ribonucleotide => Nicotinate D-ribonucleotide. Nicotinamide D-ribonucleotide + H2O <=> Nicotinate D-ribonucleotide + Ammonia (R02322, EC 3.5.1.42). Catalysed by nicotinamide-nucleotide amidase: IAI58_10000.
- Nicotinamide D-ribonucleotide => Nicotinamide-beta-riboside. Nicotinamide D-ribonucleotide + H2O <=> Nicotinamide-beta-riboside + Orthophosphate (R02323, EC 3.1.3.5). Catalysed by 5'-nucleotidase / UDP-sugar diphosphatase: IAI58_04235.

[Compounds on the reference map, across all species]
NAD+; NADP+; Pyruvate; Succinate; L-Aspartate; Glycerone phosphate; Fumarate; Nicotinamide; Propanoate; Succinate semialdehyde; Nicotinate; 4-Aminobutanoate; Nicotinamide D-ribonucleotide; Nicotine; Deamino-NAD+; 2,3-Dimethylmaleate; 6-Hydroxynicotinate; (S)-6-Hydroxynicotine; 2,5-Dihydroxypyridine; Nicotinate D-ribonucleotide; 6-Hydroxypseudooxynicotine; Maleic acid; Maleamate; Methylitaconate; 1-Methylnicotinamide; 2-Methyleneglutarate; (R)-6-Hydroxynicotine; 2,6-Dihydroxypyridine; Nicotinamide-beta-riboside; 2,3,6-Trihydroxypyridine; (2R,3S)-2,3-Dimethylmalate; Quinolinate; 6-Oxo-1,4,5,6-tetrahydronicotinate; Nicotinurate; Iminoaspartate; Nicotinate D-ribonucleoside; N1-Methyl-2-pyridone-5-carboxamide; N1-Methyl-4-pyridone-5-carboxamide; 1-Methylpyrrolinium; 2,6-Dihydroxynicotinate; 2,6-Dihydroxypseudooxynicotine; 4-Methylaminobutyrate; 2,6-Dihydroxy-N-methylmyosmine; Blue pigment; 2-Formylglutarate; (R)-Nicotine; (S)-2-(Hydroxymethyl)glutarate; N-Formylmaleamic acid; 4-Oxo-1-(3-pyridyl)-1-butanone; 3-Succinoylpyridine; 6-Hydroxy-3-succinoylpyridine; Pseudooxynicotine; 3,3'-Bipyridine-2,2',5,5',6,6'-hexol; N-Methylmyosmine; 5-(6-Hydroxypyridin-3-yl)-1-methyl-3,4-dihydro-2H-pyrrol-1-ium

[Related pathways]
- Citrate cycle (TCA cycle); Alanine, aspartate and glutamate metabolism; Tryptophan metabolism; Pyruvate metabolism; C5-Branched dibasic acid metabolism
